Urea degradation in Phreatobacter aquaticus

Class: Nitrogen metabolism. Proteins placed by automatic annotation (unreviewed entries).

Sub-pathway: CO(2) and NH(3) from urea (urease route)
Step 1 of 1: urease (EC 3.5.1.5). Genes: ureC (E8L99_16760, A0A4D7QHN7), ureB (E8L99_16755, A0A4D7QNW1), ureA (E8L99_16745, A0A4D7QQV6)
  urea + 2 H2O + H(+) = hydrogencarbonate + 2 NH4(+) [RHEA:20557]
